Organism: Actinotignum schaalii FB123-CNA-2. Proteins placed by automatic annotation (unreviewed entries).

Sub-pathway: AMP from ADP
Step 1 of 1: adenylate kinase (EC 2.7.4.3). Genes: adk (HMPREF9237_01473, S2VFL5)
  AMP + ATP = 2 ADP [RHEA:12973]

Sub-pathway: AMP from adenine
Step 1 of 1: adenine phosphoribosyltransferase (EC 2.4.2.7). Genes: apt (HMPREF9237_01060, S2W3F7)
  AMP + diphosphate = 5-phospho-alpha-D-ribose 1-diphosphate + adenine [RHEA:16609]

Pathway: AMP biosynthesis via salvage pathway (purine metabolism) in Actinotignum schaalii FB123-CNA-2.
